Phosphatidylglycerol biosynthesis in Maritimibacter alkaliphilus HTCC2654

Class: Phospholipid metabolism. Proteins placed by automatic annotation (unreviewed entries).

Sub-pathway: phosphatidylglycerol from CDP-diacylglycerol
Step 2 of 2: phosphatidylglycerophosphatase (EC 3.1.3.27). Genes: RB2654_03199 (A3VDU8)
  a 1,2-diacyl-sn-glycero-3-phospho-(1'-sn-glycero-3'-phosphate) + H2O = a 1,2-diacyl-sn-glycero-3-phospho-(1'-sn-glycerol) + phosphate [RHEA:33751]
